Triacylglycerol biosynthesis in Nocardioides szechwanensis

Class: Glycerolipid metabolism. Proteins placed by automatic annotation (unreviewed entries).

Member: diacylglycerol O-acyltransferase (EC 2.3.1.20). Genes: SAMN05192576_0979 (A0A1G9W8D1), SAMN05192576_0980 (A0A1G9W8G6), SAMN05192576_1046 (A0A1G9WGD1), SAMN05192576_1392 (A0A1G9XJG8), SAMN05192576_1395 (A0A1G9XJX9), SAMN05192576_1813 (A0A1G9ZPZ1), SAMN05192576_1913 (A0A1H0A4T1), SAMN05192576_2063 (A0A1H0AJY6), SAMN05192576_2153 (A0A1H0BJ83), SAMN05192576_4078 (A0A1H0JWA0), SAMN05192576_0161 (A0A1H0L2H2), SAMN05192576_0162 (A0A1H0L2K2)
  an acyl-CoA + a 1,2-diacyl-sn-glycerol = a triacyl-sn-glycerol + CoA [RHEA:10868]
